Organism: Macaca mulatta

Ligands in cell-cell communication lists:
1. INSL5: listed by ConnectomeDB2025; inferred from the human pair; PMID 15525639

Receptor: GPR142